Reactions with no subsystem in unclassified Desulfovibrio (metagenomic species pangenome msp_1848) (part 1 of 2)
Subsystem of Gut microbiome atlas model msp_1848, a genome-scale metabolic model of unclassified Desulfovibrio (metagenomic species pangenome msp_1848). It holds 308 reactions.

1. Triphosphate phosphohydrolase (rxn00106), EC 3.6.1.25, 3.6.1.1
   Phosphate + PPi → H2O + Triphosphate  (cytosol)

2. ATP:polyphosphate phosphotransferase (rxn00104), EC 2.7.4.1
   ADP + H+ + Triphosphate → ATP + PPi  (cytosol)

3. adenylate kinase (Inorganic triphosphate) (rxn10052), EC 2.7.4.3
   AMP + H+ + Triphosphate ⇌ ADP + PPi  (cytosol)

4. Adenosine 3',5'-bisphosphate 3'(2')-phosphohydrolase (rxn00137), EC 3.1.3.7
   H2O + Adenosine 3-5-bisphosphate → Phosphate + AMP + H+  (cytosol)

5. S-Adenosyl-L-homocysteine aminohydrolase (rxn00142), EC 3.5.4.28
   NH3 + S-Inosyl-L-homocysteine → H2O + S-Adenosyl-homocysteine + H+  (cytosol)

6. S-adenosyl-L-methionine:arsenite As-methyltransferase (rxn04009), EC 2.1.1.137
   S-Adenosyl-L-methionine + Arsenite ⇌ S-Adenosyl-homocysteine + 2 H+ + Methylarsonate  (cytosol)

7. uroporphyrinogen methyltransferase (rxn09557), EC 2.1.1.107
   2 S-Adenosyl-L-methionine + UroporphyrinogenIII ⇌ 2 S-Adenosyl-homocysteine + 4 H+ + Sirohydrochlorin  (cytosol)

8. sirohydrochlorin ferrochelatase (rxn12221)
   Fe2+ + Sirohydrochlorin ⇌ 2 H+ + Siroheme  (cytosol)

9. Biomass_Bacteria
   54.613 H2O + 59.98 ATP + 0.001787 NAD + 4.5e-05 NADH + 0.000335 NADPH + 0.000112 NADP + 0.000168 CoA + 0.01128 NH3 + 0.000223 FAD + 0.000223 Pyridoxal phosphate + 0.000223 S-Adenosyl-L-methionine + 0.000279 Acetyl-CoA + 0.2557 L-Glutamate + 0.000223 Heme + 0.003008 Mn2+ + 0.5953 Glycine + 0.003008 Zn2+ + 0.4991 L-Alanine + 0.2091 GTP + 0.3334 L-Lysine + 0.2342 L-Aspartate + 0.000223 GSH + 0.00376 Sulfate + 0.2874 L-Arginine + 0.1298 CTP + 0.2557 L-Glutamine + 0.2097 L-Serine + 0.000223 TPP + 0.003008 Cu2+ + 0.1493 L-Methionine + 0.1401 UTP + 0.004512 Ca2+ + 0.05523 L-Tryptophan + 0.18 L-Phenylalanine + 0.134 L-Tyrosine + 3.1e-05 Malonyl-CoA + 9.8e-05 Succinyl-CoA + 0.08899 L-Cysteine + 0.000223 Tetrahydrofolate + 0.004512 Cl- + 0.4378 L-Leucine + 0.02481 dATP + 0.03327 Putrescine + 0.0921 L-Histidine + 0.000223 5-10-Methylenetetrahydrofolate + 0.2148 L-Proline + 0.2342 L-Asparagine + 0.003008 Co2+ + 0.4119 L-Valine + 0.2465 L-Threonine + 0.000223 10-Formyltetrahydrofolate + 0.000223 Chorismate + 0.000223 Riboflavin + 0.02561 dGTP + 0.007519 Mg + 0.006744 Spermidine + 0.2823 L-Isoleucine + 0.000223 5-Methyltetrahydrofolate + 0.02561 dCTP + 0.02481 TTP + 0.000223 Siroheme + 5.5e-05 Bactoprenyl diphosphate + 0.006767 Fe2+ + 0.006767 fe3 + 0.001345 two linked disacharide tripeptide murein units (uncrosslinked, middle of chain) + 0.000605 two disacharide linked murein units, tripeptide crosslinked tetrapeptide (A2pm->D-ala) (middle of chain) + 0.005381 two linked disacharide tetrapeptide murein units (uncrosslinked, middle of chain) + 0.005448 two disacharide linked murein units, tetrapeptide corsslinked tetrapeptide (A2pm->D-ala) (middle of chain) + 0.000673 three disacharide linked murein units (tetrapeptide crosslinked tetrapeptide (A2pm->D-ala) & tetrapeptide corsslinked tetrapeptide (A2pm->D-ala)) (middle of chain) → 59.81 ADP + 58.8062 Phosphate + 0.7498 PPi + 59.81 H+ + Biomass  (cytosol)

10. 2,3-Diaminopropionate ammonia-lyase (rxn00144), EC 4.3.1.15
   H2O + H+ + 2,3-Diaminopropionate → 2 NH3 + Pyruvate  (cytosol)

11. 2-Acetolactate pyruvate-lyase (carboxylating) (rxn02185), EC 2.2.1.6
   TPP + ALCTT ⇌ Pyruvate + 2-Hydroxyethyl-ThPP  (cytosol)

12. rxn05938, EC 1.2.7.1
   CoA + Pyruvate + Oxidizedferredoxin → CO2 + Acetyl-CoA + H+ + Reducedferredoxin  (cytosol)

13. Acyl-CoA:beta-D-galactoside 6-acetyltransferase (rxn06190), EC 2.3.1.18
   Acetyl-CoA + beta-D-Galactoside → CoA + 6-Acetyl-beta-D-galactoside  (cytosol)

14. alpha-ketoglutarate:CoA ligase (rxn10434), EC 4.1.3.-
   Acetyl-CoA + 2-Oxoglutarate → CoA + H+ + trans-homoaconitate  (cytosol)

15. Enoyl-CoA hydratase/aldolase (rxn12676)
   H2O + 4-Coumaroyl-CoA ⇌ Acetyl-CoA + p-Hydroxybenzaldehyde  (cytosol)

16. 4-hydroxybenzoyl-CoA formation (rxn13207)
   H2O + NAD + CoA + 4-Coumaroyl-CoA ⇌ NADH + Acetyl-CoA + H+ + 4-hydroxybenoyl-CoA  (cytosol)

17. 4-hydroxybenzoate formation (rxn13208)
   H2O + 4-hydroxybenoyl-CoA ⇌ CoA + H+ + 4-Hydroxybenzoate  (cytosol)

18. 4-hydroxy-benzyl-alcohol dehydrogenase (rxn12239)
   NAD + 4-Hydroxy-benzylalcohol ⇌ NADH + H+ + p-Hydroxybenzaldehyde  (cytosol)

19. Ferredoxin:NADP+ oxidoreductase (rxn05937), EC 1.18.1.2
   NADP + H+ + Reducedferredoxin ⇌ NADPH + Oxidizedferredoxin  (cytosol)

20. Reduced ferredoxin:H+ oxidoreductase (rxn05759), EC 1.12.7.2
   2 Oxidizedferredoxin + H2 → 2 H+ + 2 Reducedferredoxin  (cytosol)

21. 2-oxoglutarate synthase (rev) (rxn05939), EC 1.2.7.3
   CO2 + H+ + Succinyl-CoA + Reducedferredoxin ⇌ CoA + 2-Oxoglutarate + Oxidizedferredoxin  (cytosol)

22. 4-Hydroxy-L-glutamate:2-oxoglutarate aminotransferase (rxn02339), EC 2.6.1.23, 2.6.1.1
   2-Oxoglutarate + 4-Hydroxy-L-glutamate ⇌ L-Glutamate + 4-Hydroxy-2-oxoglutarate  (cytosol)

23. (5-Glutamyl)-peptide:amino-acid 5-glutamyltransferase (rxn02792), EC 2.3.2.2
   L-Glutamate + H+ + L-3-Cyanoalanine → H2O + CO2 + gamma-Glutamyl-3-aminopropiononitrile  (cytosol)

24. (5-Glutamyl)-peptide:amino-acid 5-glutamyltransferase (rxn06528), EC 2.3.2.2
   H2O + R-S-Glutathione ⇌ L-Glutamate + R-S-Alanylglycine  (cytosol)

25. Oxalosuccinate:NADP+ oxidoreductase (decarboxylating) (rxn05794), EC 1.1.1.42
   NADPH + CO2 + 2-Oxoglutarate → NADP + 2 H+ + Oxalosuccinate  (cytosol)

26. rxn11732, EC 1.1.1.95
   NADH + 2-Oxoglutarate + H+ → NAD + 2-Hydroxyglutarate  (cytosol)

27. 2-oxobutanoate:ferredoxin 2-oxidoreductase (CoA-propionylating) (rxn05940), EC 1.2.7.1, 1.2.7.2
   CoA + 2-Oxobutyrate + Oxidizedferredoxin ⇌ CO2 + H+ + Propionyl-CoA + Reducedferredoxin  (cytosol)

28. 3-(indol-3-yl)pyruvate:ferredoxin oxidoreductase (rxn07193), EC 1.2.7.8
   CO2 + H+ + S-2-(Indol-3-yl)acetyl-CoA + Reducedferredoxin → CoA + Indolepyruvate + Oxidizedferredoxin  (cytosol)

29. Phosphoenolpyruvate:protein-L-histidine N-pros-phosphotransferase (rxn06200), EC 2.7.3.9
   Pyruvate + H+ + Protein N-pros-phosphohistidine → Phosphoenolpyruvate + Protein histidine  (cytosol)

30. CTP:pyruvate O2-phosphotransferase (rxn00411), EC 2.7.1.40
   Phosphoenolpyruvate + CDP → Pyruvate + CTP  (cytosol)

31. PDH2 (rxn10951), EC 1.2.7.1
   CoA + Pyruvate + FMN + H+ → CO2 + Acetyl-CoA + FMNH2  (cytosol)

32. TMDSf (rxn11007), EC 2.1.1.45
   5-10-Methylenetetrahydrofolate + dUMP + FMNH2 ⇌ FMN + Tetrahydrofolate + dTMP  (cytosol)

33. 4-oxalcitromalate aldolase (rxn12707), EC 4.1.3.17
   4-oxalcitromalate ⇌ Pyruvate + Oxaloacetate  (cytosol)

34. Hypothetical enzyme (rxn13147)
   H2O + Pyruvate + Glyceraldehyde3-phosphate → Phosphate + CO2 + 1-Deoxy-D-xylulose  (cytosol)

35. thiazole synthesis from xylulose (rxn10816)
   L-Tyrosine + L-Cysteine + 1-Deoxy-D-xylulose → H2O + CO2 + NH3 + Pyruvate + 2 H+ + 4-Methyl-5--2-hydroxyethyl-thiazole + 4-Hydroxy-benzylalcohol  (cytosol)

36. rxn90004, EC 2.7.1.40
   Pyruvate + dCTP ⇌ Phosphoenolpyruvate + dCDP  (cytosol)

37. UTP:pyruvate O2-phosphotransferase (rxn00460), EC 2.7.1.40
   UDP + Phosphoenolpyruvate → Pyruvate + UTP  (cytosol)

38. rxn90005, EC 2.7.1.40
   Pyruvate + TTP ⇌ Phosphoenolpyruvate + dTDP  (cytosol)

39. ITP:pyruvate O2-phosphotransferase (rxn00517), EC 2.7.1.40
   Phosphoenolpyruvate + IDP → Pyruvate + ITP  (cytosol)

40. ITP:D-fructose-6-phosphate 1-phosphotransferase (rxn00557), EC 2.7.1.11
   ITP + D-fructose-6-phosphate → IDP + D-fructose-1,6-bisphosphate  (cytosol)

41. adentylate kinase (ITP) (rxn08067), EC 2.7.4.3
   AMP + ITP ⇌ ADP + IDP  (cytosol)

42. ITP:Sedoheptulose 7-phosphate 1-phosphotransferase (rxn01348), EC 2.7.1.11
   ITP + Sedoheptulose7-phosphate → IDP + Sedoheptulose 1,7-bisphosphate  (cytosol)

43. UTP:D-fructose-6-phosphate 1-phosphotransferase (rxn00556), EC 2.7.1.11
   UTP + D-fructose-6-phosphate → UDP + D-fructose-1,6-bisphosphate  (cytosol)

44. UTP:Sedoheptulose 7-phosphate 1-phosphotransferase (rxn01347), EC 2.7.1.11
   UTP + Sedoheptulose7-phosphate → UDP + Sedoheptulose 1,7-bisphosphate  (cytosol)

45. UDP-N-acetylglucosamine diphosphorylase (rxn09486), EC 2.7.7.23
   UTP + N-Acetyl-D-glucosamine1-phosphate ⇌ PPi + UDP-N-acetyl-D-galactosamine  (cytosol)

46. CTP:D-fructose-6-phosphate 1-phosphotransferase (rxn00554), EC 2.7.1.11
   CTP + D-fructose-6-phosphate → CDP + D-fructose-1,6-bisphosphate  (cytosol)

47. CTP:Sedoheptulose 7-phosphate 1-phosphotransferase (rxn01346), EC 2.7.1.11
   CTP + Sedoheptulose7-phosphate → CDP + Sedoheptulose 1,7-bisphosphate  (cytosol)

48. CDP-diacylglycerol synthetase (n-C12:0) (rxn08306), EC 2.7.7.41
   CTP + 1,2-didodecanoyl-sn-glycerol 3-phosphate ⇌ PPi + CDP-1,2-didodecanoylglycerol  (cytosol)

49. Phosphatidylserine syntase (n-C12:0) (rxn09205), EC 2.7.8.8
   L-Serine + CDP-1,2-didodecanoylglycerol → CMP + H+ + phosphatidylserine didodecanoyl  (cytosol)

50. CDP-diacylglycerol synthetase (n-C14:0) (rxn08307), EC 2.7.7.41
   CTP + 1,2-ditetradecanoyl-sn-glycerol 3-phosphate ⇌ PPi + CDP-1,2-ditetradecanoylglycerol  (cytosol)

51. Phosphatidylserine syntase (n-C14:0) (rxn09206), EC 2.7.8.8
   L-Serine + CDP-1,2-ditetradecanoylglycerol → CMP + H+ + phosphatidylserine ditetradecanoyl  (cytosol)

52. CDP-diacylglycerol synthetase (n-C14:1) (rxn08308), EC 2.7.7.41
   CTP + 1,2-ditetradec-7-enoyl-sn-glycerol 3-phosphate ⇌ PPi + CDP-1,2-ditetradec-7-enoylglycerol  (cytosol)

53. Phosphatidylserine syntase (n-C14:1) (rxn09207), EC 2.7.8.8
   L-Serine + CDP-1,2-ditetradec-7-enoylglycerol → CMP + H+ + phosphatidylserine ditetradec-7-enoyl  (cytosol)

54. CDP-diacylglycerol synthetase (n-C16:0) (rxn08309), EC 2.7.7.41
   CTP + 1,2-dihexadecanoyl-sn-glycerol 3-phosphate ⇌ PPi + CDP-1,2-dihexadecanoylglycerol  (cytosol)

55. Phosphatidylserine syntase (n-C16:0) (rxn09208), EC 2.7.8.8
   L-Serine + CDP-1,2-dihexadecanoylglycerol → CMP + H+ + phosphatidylserine dihexadecanoyl  (cytosol)

56. CDP-diacylglycerol synthetase (n-C16:1) (rxn08310), EC 2.7.7.41
   CTP + 1,2-dihexadec-9-enoyl-sn-glycerol 3-phosphate ⇌ PPi + CDP-1,2-dihexadec-9-enoylglycerol  (cytosol)

57. Phosphatidylserine syntase (n-C16:1) (rxn09209), EC 2.7.8.8
   L-Serine + CDP-1,2-dihexadec-9-enoylglycerol → CMP + H+ + phosphatidylserine dihexadec-9-enoyl  (cytosol)

58. CDP-diacylglycerol synthetase (n-C18:0) (rxn08311), EC 2.7.7.41
   CTP + 1,2-dioctadecanoyl-sn-glycerol 3-phosphate ⇌ PPi + CDP-1,2-dioctadecanoylglycerol  (cytosol)

59. Phosphatidylserine syntase (n-C18:0) (rxn09210), EC 2.7.8.8
   L-Serine + CDP-1,2-dioctadecanoylglycerol → CMP + H+ + phosphatidylserine dioctadecanoyl  (cytosol)

60. CDP-diacylglycerol synthetase (n-C18:1) (rxn08312), EC 2.7.7.41
   CTP + 1,2-dioctadec-11-enoyl-sn-glycerol 3-phosphate ⇌ PPi + CDP-1,2-dioctadec-11-enoylglycerol  (cytosol)

61. Phosphatidylserine syntase (n-C18:1) (rxn09211), EC 2.7.8.8
   L-Serine + CDP-1,2-dioctadec-11-enoylglycerol → CMP + H+ + phosphatidylserine dioctadec-11-enoyl  (cytosol)

62. ribonucleoside-triphosphate reductase (CTP) (flavodoxin) (rxn09237)
   CTP + flavodoxin (reduced) ⇌ H2O + dCTP + flavodoxin (oxidized)  (cytosol)

63. flavodoxin reductase (NADPH) (rxn08519), EC 1.18.1.2
   NADPH + H+ + flavodoxin (oxidized) ⇌ NADP + flavodoxin (reduced)  (cytosol)

64. ribonucleoside-triphosphate reductase (ATP) (flavodoxin) (rxn09235)
   ATP + flavodoxin (reduced) ⇌ H2O + dATP + flavodoxin (oxidized)  (cytosol)

65. phosphopantothenate-cysteine ligase (rxn10003), EC 6.3.2.5
   CTP + L-Cysteine + 4-phosphopantothenate → Phosphate + H+ + CDP + (R)-4'-Phosphopantothenoyl-L-cysteine  (cytosol)

66. isoheptadecanoyl-phosphatidate cytidylyltransferase (rxn10220), EC 2.7.7.41
   CTP + 1,2-diisoheptadecanoyl-sn-glycerol 3-phosphate ⇌ PPi + CDP-1,2-diisoheptadecanoylglycerol  (cytosol)

67. isoheptadecanoyl-CDPdiacylglycerol-serine O-phosphatidyltransferase (rxn10226), EC 2.7.8.8
   L-Serine + CDP-1,2-diisoheptadecanoylglycerol → CMP + H+ + Diisoheptadecanoylphosphatidylserine  (cytosol)

68. anteisoheptadecanoyl-phosphatidate cytidylyltransferase (rxn10221), EC 2.7.7.41
   CTP + 1,2-dianteisoheptadecanoyl-sn-glycerol 3-phosphate ⇌ PPi + CDP-1,2-dianteisoheptadecanoylglycerol  (cytosol)

69. anteisoheptadecanoyl-CDPdiacylglycerol-serine O-phosphatidyltransferase (rxn10227), EC 2.7.8.8
   L-Serine + CDP-1,2-dianteisoheptadecanoylglycerol → CMP + H+ + Dianteisoheptadecanoylphosphatidylserine  (cytosol)

70. isotetradecanoyl-phosphatidate cytidylyltransferase (rxn10222), EC 2.7.7.41
   CTP + 1,2-diisotetradecanoyl-sn-glycerol 3-phosphate ⇌ PPi + CDP-1,2-diisotetradecanoylglycerol  (cytosol)

71. isotetradecanoyl-CDPdiacylglycerol-serine O-phosphatidyltransferase (rxn10228), EC 2.7.8.8
   L-Serine + CDP-1,2-diisotetradecanoylglycerol → CMP + H+ + Diisotetradecanoylphosphatidylserine  (cytosol)

72. isopentadecanoyl-phosphatidate cytidylyltransferase (rxn10223), EC 2.7.7.41
   CTP + 1,2-diisopentadecanoyl-sn-glycerol 3-phosphate ⇌ PPi + CDP-1,2-diisopentadecanoylglycerol  (cytosol)

73. isopentadecanoyl-CDPdiacylglycerol-serine O-phosphatidyltransferase (rxn10229), EC 2.7.8.8
   L-Serine + CDP-1,2-diisopentadecanoylglycerol → CMP + H+ + Diisopentadecanoylphosphatidylserine  (cytosol)

74. anteisopentadecanoyl-phosphatidate cytidylyltransferase (rxn10224), EC 2.7.7.41
   CTP + 1,2-dianteisopentadecanoyl-sn-glycerol 3-phosphate ⇌ PPi + CDP-1,2-dianteisopentadecanoylglycerol  (cytosol)

75. anteisopentadecanoyl-CDPdiacylglycerol-serine O-phosphatidyltransferase (rxn10230), EC 2.7.8.8
   L-Serine + CDP-1,2-dianteisopentadecanoylglycerol → CMP + H+ + Dianteisopentadecanoylphosphatidylserine  (cytosol)

76. isohexadecanoyl-phosphatidate cytidylyltransferase (rxn10225), EC 2.7.7.41
   CTP + 1,2-diisohexadecanoyl-sn-glycerol 3-phosphate ⇌ PPi + CDP-1,2-diisohexadecanoylglycerol  (cytosol)

77. isohexadecanoyl-CDPdiacylglycerol-serine O-phosphatidyltransferase (rxn10231), EC 2.7.8.8
   L-Serine + CDP-1,2-diisohexadecanoylglycerol → CMP + H+ + Diisohexadecanoylphosphatidylserine  (cytosol)

78. (S)-2-Aceto-2-hydroxybutanoate pyruvate-lyase (carboxylating) (rxn03194), EC 2.2.1.6
   2-Oxobutyrate + 2-Hydroxyethyl-ThPP → TPP + 2-Aceto-2-hydroxybutanoate  (cytosol)

79. D-xylulose-5-phosphate:thiamin diphosphate (rxn04676), EC 2.2.1.1, 2.2.1.3
   TPP + D-Xylulose5-phosphate ⇌ Glyceraldehyde3-phosphate + 2-(1,2-Dihydroxyethyl)-TPP  (cytosol)

80. D-Sedoheptulose-7-phosphate:thiamin diphosphate (rxn04678), EC 2.2.1.1
   TPP + Sedoheptulose7-phosphate ⇌ ribose-5-phosphate + 2-(1,2-Dihydroxyethyl)-TPP  (cytosol)

81. thiamin diphosphatase, extracellular (rxn09632), EC 3.1.3.2
   2 H2O + TPP → 2 Phosphate + 2 H+ + Thiamin  (cytosol)

82. Acetyl-CoA:glycine C-acetyltransferase (rxn00273), EC 2.3.1.29
   CoA + 2-Amino-acetoacetate → Acetyl-CoA + Glycine  (cytosol)

83. glycine-cleavage complex (lipoamide), mitochondrial (rxn09499), EC 1.4.4.2
   Glycine + H+ + Lipoamide ⇌ CO2 + S-aminomethyldihydrolipoamide  (cytosol)

84. D-Fructose-2,6-bisphosphate 2-phosphohydrolase (rxn00550), EC 3.1.3.46
   H2O + D-Fructose 2,6-bisphosphate → Phosphate + H+ + D-fructose-6-phosphate  (cytosol)

85. D-Mannose-6-phosphate ketol-isomerase (rxn00559), EC 5.3.1.8
   D-mannose-6-phosphate ⇌ D-fructose-6-phosphate  (cytosol)

86. Dethiobiotin:sulfur sulfurtransferase (rxn00796), EC 2.8.1.6
   2 S + Dethiobiotin → BIOT + H2S  (cytosol)

87. protein N6-(octanoyl)lysine:sulfur sulfurtransferase (rxn07581), EC 2.8.1.8
   2 S-Adenosyl-L-methionine + 2 H2S + Protein N6-(octanoyl)lysine → 2 L-Methionine + 2 5'-Deoxyadenosine + Protein N6-(lipoyl)lysine  (cytosol)

88. Formate acetyltransferase-glycine (rxn06768), EC 1.97.1.4
   S-Adenosyl-L-methionine + Dihydroflavodoxin + [Formate C-acetyltransferase]-glycine ⇌ L-Methionine + 5'-Deoxyadenosine + Flavodoxin semiquinone + [Formate C-acetyltransferase]-glycin-2-yl radical  (cytosol)

89. L-methionine:thioredoxin-disulfide S-oxidoreductase (rxn07437), EC 1.8.4.11, 1.8.4.13
   H2O + L-Methionine + trdox ⇌ trdrd + L-Methionine (S)-S-oxide  (cytosol)

90. cysteine synthase (Thiosulfate) (rxn05733), EC 4.2.99.8, 2.5.1.47, 2.5.1.49
   H2S2O3 + O-Acetyl-L-serine + trdrd → Acetate + Sulfite + L-Cysteine + trdox  (cytosol)

91. peptide-L-methionine:thioredoxin-disulfide S-oxidoreductase (rxn06595), EC 1.8.4.11
   H2O + trdox + Peptide-L-methionine ⇌ trdrd + Peptide-L-methionine (S)-S-oxide  (cytosol)

92. 2'-Deoxyribonucleoside triphosphate:oxydized-thioredoxin (rxn06648), EC 1.17.4.2
   Ribonucleoside triphosphate + trdrd → H2O + 2'-Deoxyribonucleoside triphosphate + trdox  (cytosol)

93. peptide-methionine:thioredoxin-disulfide S-oxidoreductase (rxn07438), EC 1.8.4.12
   H2O + trdox + Peptide-L-methionine ⇌ trdrd + Peptide-L-methionine (R)-S-oxide  (cytosol)

94. 5-Methyltetrahyfrofolate:(acceptor) oxidoreductase (rxn00909), EC 1.5.1.20, 1.7.99.5
   5-10-Methylenetetrahydrofolate + FADH2 ⇌ FAD + 5-Methyltetrahydrofolate  (cytosol)

95. S-(5-deoxy-D-ribos-5-yl)-L-homocysteine homocysteine-lyase (rxn00955), EC 4.4.1.21
   H2O + S-Ribosylhomocysteine → D-Ribose + Homocysteine  (cytosol)

96. N-D-ribosylpurine ribohydrolase (rxn01683), EC 3.2.2.1
   H2O + Nebularine ⇌ D-Ribose + Purine  (cytosol)

97. Purine nucleoside:orthophosphate ribosyltransferase (rxn01684), EC 2.4.2.1
   Phosphate + H+ + Nebularine ⇌ Purine + Ribose 1-phosphate  (cytosol)

98. citrate hydro-lyase (rxn00973), EC 4.2.1.3
   Citrate ⇌ Isocitrate  (cytosol)

99. Dihydrolipoamide:NAD+ oxidoreductase (rxn01241), EC 1.8.1.4
   NAD + Dihydrolipoamide ⇌ NADH + H+ + Lipoamide  (cytosol)

100. Pyrimidine-5'-nucleotide phosphoribo(deoxyribo)hydrolase (rxn01562), EC 3.2.2.10
   H2O + Pyrimidine 5'-nucleotide → 3 H+ + ribose-5-phosphate + Pyrimidine  (cytosol)

101. Shikimate:NADP+ 5-oxidoreductase (rxn01741), EC 1.1.1.25
   NADPH + H+ + 5-Dehydroshikimate → NADP + Shikimate  (cytosol)

102. 2-Acyl-sn-glycero-3-phosphocholine acylhydrolase (rxn01982), EC 3.1.1.5
   H2O + 3-Lysolecithin → Carboxylic acid + H+ + Glycerophosphocholine  (cytosol)

103. 2-Propyn-1-al:NAD+ oxidoreductase (rxn02106), EC 1.2.1.3
   H2O + NAD + 2-Propyn-1-al → NADH + 2 H+ + Propynoate  (cytosol)

104. dTDPglucose 4-epimerase (rxn02138), EC 5.1.3.2
   dTDPglucose ⇌ dTDP-galactose  (cytosol)

105. N-Acetylmuramoyl-Ala amidohydrolase (rxn02875), EC 3.5.1.28
   H2O + N-Acetylmuramoyl-Ala ⇌ L-Alanine + N-Acetyl-D-muramoate  (cytosol)

106. g-glutamyltransferase (rxn09521), EC 2.3.2.2
   L-Alanine + GSH ⇌ Cys-Gly + 5-L-Glutamyl-L-alanine  (cytosol)

107. N-Acetylmuramoyl-Ala amidohydrolase (rxn14346), EC 3.5.1.28
   H2O + N-Acetylmuramoyl-Ala ⇌ L-Alanine + N-Acetylmuramate  (cytosol)

108. 3-Phospho-D-erythronate hydro-lyase (rxn02936), EC 4.2.1.11
   3-Phospho-D-erythronate ⇌ H2O + Phosphoenol-4-deoxy-3-tetrulosonate  (cytosol)

109. (S)-4-Amino-5-oxopentanoate:NADP+ 5-oxidoreductase (rxn02990), EC 1.2.1.41
   NADP + Phosphate + L-Glutamate1-semialdehyde ⇌ NADPH + L-Glutamyl 1-phosphate  (cytosol)

110. 1-(1-Alkenyl)-sn-glycero-3-phosphocholine acylhydrolase (rxn03102), EC 3.1.1.5
   H2O + 1-Alkenylglycerophosphocholine → H+ + Glycerophosphocholine + Alkenate  (cytosol)

111. rxn03282, EC 1.1.1.1
   NAD + 5beta-Cholestane-3alpha,7alpha,26-triol ⇌ NADH + H+ + 3alpha,7alpha-Dihydroxy-5beta-cholestan-26-al  (cytosol)

112. 3alpha,7alpha-Dihydroxy-5beta-cholestan-26-al:NAD+ oxidoreductase (rxn03106), EC 1.2.1.3
   H2O + NAD + 3alpha,7alpha-Dihydroxy-5beta-cholestan-26-al → NADH + 2 H+ + 3alpha,7alpha-Dihydroxy-5beta-cholestanate  (cytosol)

113. Se-Adenosylselenohomocysteine hydrolase (rxn03378), EC 3.3.1.1
   H2O + Se-Adenosylselenohomocysteine ⇌ Adenosine + Selenohomocysteine  (cytosol)

114. Undecaprenyl-diphospho-N-acetylmuramoyl-(N-acetylglucosamine)- (rxn03406), EC 6.3.1.2
   ATP + NH3 + Undecaprenyl-diphospho-N-acetylmuramoyl-(N-acetylglucosamine)-L-alanyl-D-glutamyl-L-lysyl-D-alanyl-D-alanine → ADP + Phosphate + H+ + Undecaprenyl-diphospho-N-acetylmuramoyl-(N-acetylglucosamine)-L-alanyl-D-glutaminyl-L-lysyl-D-alanyl-D-alanine  (cytosol)

115. Undecaprenyl-diphospho-N-acetylmuramoyl-(N-acetylglucosamine)- (rxn03409), EC 6.3.1.2
   ATP + NH3 + Undecaprenyl-diphospho-N-acetylmuramoyl--N-acetylglucosamine-L-ala-D-glu-meso-2-6-diaminopimeloyl-D-ala-D-ala → ADP + Phosphate + H+ + Undecaprenyl-diphospho-N-acetylmuramoyl-(N-acetylglucosamine)-L-alanyl-D-glutaminyl-meso-2,6-diaminopimeloyl-D-alanyl-D-alanine  (cytosol)

116. rxn03548, EC 1.1.1.1
   trans-3-Chloro-2-propene-1-ol → 2 H+ + 3-Chloroallyl aldehyde  (cytosol)

117. ADPglucose:sn-glycerol-3-phosphate 2-beta-D-glucosyltransferase (rxn03553), EC 1.2.1.3
   H2O + 3-Chloroallyl aldehyde → 3 H+ + cis-3-Chloroacrylic acid  (cytosol)

118. rxn03549, EC 1.1.1.1
   cis-3-Chloro-2-propene-1-ol → 2 H+ + 3-Chloroallyl aldehyde  (cytosol)

119. Methylmalonyl-CoA carboxy-lyase (rxn03674), EC 4.1.1.9
   H+ + Methylmalonyl-CoA → CO2 + Propionyl-CoA  (cytosol)

120. rxn04866, EC 1.1.1.271
   NADPH + H+ + GDP-4-keto-6-L-deoxygalactose → NADP + GDP-L-fucose  (cytosol)

121. di-trans,poly-cis-decaprenyl-diphosphate:isopentenyl-diphosphate (rxn05030), EC 2.5.1.31
   Isopentenyldiphosphate + all trans Decaprenyl diphosphate → PPi + Bactoprenyl diphosphate  (cytosol)

122. murein polymerizing transglycosylase 2 (three linked units) (rxn08958)
   Undecaprenyl-diphospho-N-acetylmuramoyl--N-acetylglucosamine-L-ala-D-glu-meso-2-6-diaminopimeloyl-D-ala-D-ala + two linked disacharide pentapeptide murein units (uncrosslinked, middle of chain) ⇌ Bactoprenyl diphosphate + three linked disacharide pentapeptide murein units (uncrosslinked, middle of chain)  (cytosol)

123. murein crosslinking transpeptidase 1A:(A2pm->D-ala) (periplasm) (rxn08889)
   three linked disacharide pentapeptide murein units (uncrosslinked, middle of chain) ⇌ 2 D-Alanine + three disacharide linked murein units (pentapeptide crosslinked tetrapeptide (A2pm->D-ala) tetrapeptide corsslinked tetrapeptide (A2pm->D-ala)) (middle of chain)  (cytosol)

124. murein D,D-carboxypeptidase (murein5px4p) (periplasm) (rxn08890), EC 3.4.16.4
   H2O + two disacharide linked murein units, pentapeptide crosslinked tetrapeptide (A2pm->D-ala) (middle of chain) ⇌ D-Alanine + two disacharide linked murein units, tetrapeptide corsslinked tetrapeptide (A2pm->D-ala) (middle of chain)  (cytosol)

125. murein D,D-carboxypeptidase (murein5px4px4p) (periplasm) (rxn08891), EC 3.4.16.4
   H2O + three disacharide linked murein units (pentapeptide crosslinked tetrapeptide (A2pm->D-ala) tetrapeptide corsslinked tetrapeptide (A2pm->D-ala)) (middle of chain) ⇌ D-Alanine + three disacharide linked murein units (tetrapeptide crosslinked tetrapeptide (A2pm->D-ala) & tetrapeptide corsslinked tetrapeptide (A2pm->D-ala)) (middle of chain)  (cytosol)

126. murein D,D-carboxypeptidase (murein5p5p) (periplasm) (rxn08892), EC 3.4.16.4
   H2O + two linked disacharide pentapeptide murein units (uncrosslinked, middle of chain) ⇌ D-Alanine + two linked disacharide pentapeptide and tetrapeptide murein units (uncrosslinked, middle of chain)  (cytosol)

127. murein D,D-carboxypeptidase (murein5p4p) (periplasm) (rxn08893), EC 3.4.16.4
   H2O + two linked disacharide pentapeptide and tetrapeptide murein units (uncrosslinked, middle of chain) ⇌ D-Alanine + two linked disacharide tetrapeptide murein units (uncrosslinked, middle of chain)  (cytosol)

128. murein D,D-carboxypeptidase (murein5p3p) (periplasm) (rxn08894), EC 3.4.16.4
   H2O + two linked disacharide pentapeptide and tripeptide murein units (uncrosslinked, middle of chain) ⇌ D-Alanine + two linked disacharide tetrapeptide and tripeptide murein units (uncrosslinked, middle of chain)  (cytosol)

129. murein L,D-carboxypeptidase (murein4p3p) (periplasm) (rxn08929), EC 3.4.17.13
   H2O + two linked disacharide tetrapeptide and tripeptide murein units (uncrosslinked, middle of chain) ⇌ D-Alanine + two linked disacharide tripeptide murein units (uncrosslinked, middle of chain)  (cytosol)

130. murein D,D-endopeptidase (murein5px4p) (periplasm) (rxn08897)
   H2O + two disacharide linked murein units, pentapeptide crosslinked tetrapeptide (A2pm->D-ala) (middle of chain) ⇌ two linked disacharide pentapeptide and tetrapeptide murein units (uncrosslinked, middle of chain)  (cytosol)

131. 5'-ribonucleotide phosphohydrolase (rxn05050), EC 3.1.3.5
   H2O + 5'-Ribonucleotide → Phosphate + H+ + Ribonucleoside  (cytosol)

132. FACOAL140(ISO) (rxn05247), EC 6.2.1.3
   ATP + CoA + H+ + fa1 → PPi + AMP + fa1coa  (cytosol)

133. G3POA_BS (rxn05269), EC 2.3.1.15
   Glycerol-3-phosphate + 0.1 Palmitoyl-CoA + 0.03 strcoa + 0.03 Myristoyl-CoA + 0.07 fa11coa + 0.17 fa12coa + 0.01 fa1coa + 0.2 fa3coa + 0.34 fa4coa + 0.05 fa6coa ⇌ CoA + 0.01 1ag3p_BS  (cytosol)

134. glycerol-3-phosphate O-acyltransferase (rxn10410), EC 2.3.1.15
   Glycerol-3-phosphate + 0.1 Palmitoyl-CoA + 0.03 strcoa + 0.03 Myristoyl-CoA + 0.07 Iso-C17:0 CoA + 0.17 Anteiso-C17:0 CoA + 0.01 Iso-C14:0 CoA + 0.2 Iso-C15:0 CoA + 0.34 Anteiso-C15:0 CoA + 0.05 Iso-C16:0 CoA ⇌ CoA + 0.01 1ag3p_BS  (cytosol)

135. isotetradecanoyl-glycerol-3-phosphate O-acyltransferase (rxn10207), EC 2.3.1.15
   Glycerol-3-phosphate + fa1coa → CoA + 1-isotetradecanoyl-sn-glycerol 3-phosphate  (cytosol)

136. FACOAL150(anteiso) (rxn05248), EC 6.2.1.3
   ATP + CoA + H+ + fa4 → PPi + AMP + fa4coa  (cytosol)

137. anteisopentadecanoyl-glycerol-3-phosphate O-acyltransferase (rxn10209), EC 2.3.1.15
   Glycerol-3-phosphate + fa4coa → CoA + 1-anteisopentadecanoyl-sn-glycerol 3-phosphate  (cytosol)

138. FACOAL150(ISO) (rxn05249), EC 6.2.1.3
   ATP + CoA + H+ + fa3 → PPi + AMP + fa3coa  (cytosol)

139. isopentadecanoyl-glycerol-3-phosphate O-acyltransferase (rxn10208), EC 2.3.1.15
   Glycerol-3-phosphate + fa3coa → CoA + 1-isopentadecanoyl-sn-glycerol 3-phosphate  (cytosol)

140. FACOAL160(ISO) (rxn05250), EC 6.2.1.3
   ATP + CoA + H+ + fa6 → PPi + AMP + fa6coa  (cytosol)

141. isohexadecanoyl-glycerol-3-phosphate O-acyltransferase (rxn10210), EC 2.3.1.15
   Glycerol-3-phosphate + fa6coa → CoA + 1-isohexadecanoyl-sn-glycerol 3-phosphate  (cytosol)

142. FACOAL170(anteiso) (rxn05251), EC 6.2.1.3
   ATP + CoA + H+ + fa12 → PPi + AMP + fa12coa  (cytosol)

143. anteisoheptadecanoyl-glycerol-3-phosphate O-acyltransferase (rxn10206), EC 2.3.1.15
   Glycerol-3-phosphate + fa12coa → CoA + 1-anteisoheptadecanoyl-sn-glycerol 3-phosphate  (cytosol)

144. FACOAL170(ISO) (rxn05252), EC 6.2.1.3
   ATP + CoA + H+ + fa11 → PPi + AMP + fa11coa  (cytosol)

145. isoheptadecanoyl-glycerol-3-phosphate O-acyltransferase (rxn10205), EC 2.3.1.15
   Glycerol-3-phosphate + fa11coa → CoA + 1-isoheptadecanoyl-sn-glycerol 3-phosphate  (cytosol)

146. tetradecanoyl-ACP:[acyl-carrier-protein] transferase (rxn05457), EC 2.3.1.1
   CoA + Myristoyl-ACP ⇌ Myristoyl-CoA + ACP  (cytosol)

147. myristoyl-glycerol-3-phosphate O-acyltransferase (rxn10203), EC 2.3.1.15
   Glycerol-3-phosphate + Myristoyl-CoA → CoA + 1-tetradecanoyl-sn-glycerol 3-phosphate  (cytosol)

148. Lysophospholipase L1 (2-acylglycerophosphotidate, n-C14:0) (periplasm) (rxn08797), EC 3.1.1.5
   H2O + 1-tetradecanoyl-sn-glycerol 3-phosphate → H+ + Glycerol-3-phosphate + Myristic acid  (cytosol)

149. glycerol-3-phosphate acyltransferase (C12:0) (rxn08546), EC 2.3.1.15
   Glycerol-3-phosphate + Dodecanoyl-ACP → ACP + 1-dodecanoyl-sn-glycerol 3-phosphate  (cytosol)

150. glycerol-3-phosphate acyltransferase (C14:1) (rxn08548), EC 2.3.1.15
   Glycerol-3-phosphate + Tetradecenoyl-ACP ⇌ ACP + 1-tetradec-7-enoyl-sn-glycerol 3-phosphate  (cytosol)

151. glycerol-3-phosphate acyltransferase (C18:1) (rxn08552), EC 2.3.1.15
   Glycerol-3-phosphate + Octadecenoyl-ACP ⇌ ACP + 1-octadec-11-enoyl-sn-glycerol 3-phosphate  (cytosol)